# Ubiquinone and other terpenoid-quinone biosynthesis - Pseudomonas silesiensis
KEGG pathway psil00130
Organism: Pseudomonas silesiensis (Prokaryotes > Bacteria > other Gammaproteobacteria > Pseudomonas)
The steps and any description are KEGG's general ones. This genome's genes are matched to them by orthology.
Class: Metabolism > Metabolism of cofactors and vitamins

Ubiquinone biosynthesis, prokaryotes, chorismate (+ polyprenyl-PP) => ubiquinol (module M00117, complete in this genome)
Step 1: Chorismate <=> 4-Hydroxybenzoate. 4-Hydroxybenzoate + Pyruvate <=> Chorismate (R01302, EC 4.1.3.40). Catalysed by chorismate lyase: PMA3_29625.
Step 2: 4-Hydroxybenzoate + all-trans-Polyprenyl diphosphate => 4-Hydroxy-3-polyprenylbenzoate. all-trans-Polyprenyl diphosphate + 4-Hydroxybenzoate <=> 4-Hydroxy-3-polyprenylbenzoate + Diphosphate (R05000, EC 2.5.1.39). Catalysed by 4-hydroxybenzoate polyprenyltransferase: ubiA (PMA3_29630).
Step 3: 4-Hydroxy-3-polyprenylbenzoate => 2-Polyprenylphenol. 2-Polyprenylphenol + CO2 <=> 4-Hydroxy-3-polyprenylbenzoate (R04985, EC 4.1.1.98). Catalysed by 4-hydroxy-3-polyprenylbenzoate decarboxylase: PMA3_29075; flavin prenyltransferase: PMA3_09825, PMA3_26665.
Step 4: 2-Polyprenylphenol => 2-Polyprenyl-6-hydroxyphenol. 2-Polyprenylphenol + NADPH + H+ + Oxygen <=> 2-Polyprenyl-6-hydroxyphenol + NADP+ + H2O (R08768, EC 1.14.13.240). Catalysed by 2-polyprenylphenol 6-hydroxylase: PMA3_29000.
Step 5: 2-Polyprenyl-6-hydroxyphenol => 2-Polyprenyl-6-methoxyphenol. 2-Polyprenyl-6-hydroxyphenol + S-Adenosyl-L-methionine <=> 2-Polyprenyl-6-methoxyphenol + S-Adenosyl-L-homocysteine (R08769, EC 2.1.1.222). Catalysed by 2-polyprenyl-6-hydroxyphenyl methylase / 3-demethylubiquinone-9 3-methyltransferase: PMA3_20970.
Step 6: 2-Polyprenyl-6-methoxyphenol => 2-Methoxy-6-all-trans-polyprenyl-1,4-benzoquinol. 2-Polyprenyl-6-methoxyphenol + Oxygen <=> 2-Methoxy-6-all-trans-polyprenyl-1,4-benzoquinol + H2O (R12658, EC 1.14.13.-). Catalysed by 2-octaprenyl-6-methoxyphenol hydroxylase: PMA3_29005.
Step 7: 2-Methoxy-6-all-trans-polyprenyl-1,4-benzoquinol => 5-Methoxy-2-methyl-3-(all-trans-polyprenyl)benzene-1,4-diol. S-Adenosyl-L-methionine + 2-Methoxy-6-all-trans-polyprenyl-1,4-benzoquinol <=> S-Adenosyl-L-homocysteine + 5-Methoxy-2-methyl-3-(all-trans-polyprenyl)benzene-1,4-diol (R09737, EC 2.1.1.201). Catalysed by demethylmenaquinone methyltransferase / 2-methoxy-6-polyprenyl-1,4-benzoquinol methylase: ubiE (PMA3_01390).
Step 8: 5-Methoxy-2-methyl-3-(all-trans-polyprenyl)benzene-1,4-diol => 3-Demethylubiquinol. 5-Methoxy-2-methyl-3-(all-trans-polyprenyl)benzene-1,4-diol + Reduced acceptor + Oxygen <=> 3-Demethylubiquinol + Acceptor + H2O (R12067, EC 1.14.99.60). Catalysed by 3-demethoxyubiquinol 3-hydroxylase: PMA3_27430.
Step 9: 3-Demethylubiquinol => Ubiquinol. S-Adenosyl-L-methionine + 3-Demethylubiquinol <=> S-Adenosyl-L-homocysteine + Ubiquinol (R12657, EC 2.1.1.64). Catalysed by 2-polyprenyl-6-hydroxyphenyl methylase / 3-demethylubiquinone-9 3-methyltransferase: PMA3_20970.

Further reactions
  1,4-Dihydroxy-2-naphthoyl-CoA => 1,4-Dihydroxy-2-naphthoate. 1,4-Dihydroxy-2-naphthoyl-CoA + H2O <=> 1,4-Dihydroxy-2-naphthoate + CoA (R07262, EC 3.1.2.28). Catalysed by 1,4-dihydroxy-2-naphthoyl-CoA hydrolase: PMA3_06010.
  Demethylmenaquinol => Menaquinol. Demethylmenaquinol + S-Adenosyl-L-methionine <=> Menaquinol + S-Adenosyl-L-homocysteine (R09736, EC 2.1.1.163). Catalysed by demethylmenaquinone methyltransferase / 2-methoxy-6-polyprenyl-1,4-benzoquinol methylase: ubiE.
  Phylloquinone => Phylloquinol. Phylloquinone + NADH + H+ <=> Phylloquinol + NAD+ (R03816, EC 1.6.5.2). Catalysed by NAD(P)H dehydrogenase (quinone): PMA3_14185, PMA3_21845, PMA3_25840; NAD(P)H dehydrogenase (quinone): PMA3_05890.
  Links 2-Polyprenyl-3-methyl-6-methoxy-1,4-benzoquinone and 2-Polyprenyl-3-methyl-5-hydroxy-6-methoxy-1,4-benzoquinone. 2-Polyprenyl-3-methyl-6-methoxy-1,4-benzoquinone + Reduced acceptor + Oxygen <=> 2-Polyprenyl-3-methyl-5-hydroxy-6-methoxy-1,4-benzoquinone + Acceptor + H2O (R08775, EC 1.14.13.-). Catalysed by 3-demethoxyubiquinol 3-hydroxylase: PMA3_27430.
  Menaquinone => Menaquinol. Menaquinone + H+ + NADH <=> Menaquinol + NAD+ (R02964, EC 1.6.5.2). Catalysed by NAD(P)H dehydrogenase (quinone): PMA3_14185, PMA3_21845, PMA3_25840; NAD(P)H dehydrogenase (quinone): PMA3_05890.
  3-(4-Hydroxyphenyl)pyruvate => Homogentisate. 3-(4-Hydroxyphenyl)pyruvate + Oxygen <=> Homogentisate + CO2 (R02521, EC 1.13.11.27). Catalysed by 4-hydroxyphenylpyruvate dioxygenase: PMA3_15890.
  4-Hydroxybenzoyl-CoA => 4-Hydroxybenzoate. 4-Hydroxybenzoyl-CoA + H2O <=> 4-Hydroxybenzoate + CoA (R01301, EC 3.1.2.23). Catalysed by 4-hydroxybenzoyl-CoA thioesterase: PMA3_23235.
  2-Polyprenyl-6-methoxyphenol + Oxygen <=> 2-Polyprenyl-6-methoxy-1,4-benzoquinone + H2O (R08773, EC 1.14.13.-). Catalysed by 2-octaprenyl-6-methoxyphenol hydroxylase: PMA3_29005.
  2-Polyprenyl-6-methoxy-1,4-benzoquinone + S-Adenosyl-L-methionine <=> 2-Polyprenyl-3-methyl-6-methoxy-1,4-benzoquinone + S-Adenosyl-L-homocysteine (R08774). Catalysed by demethylmenaquinone methyltransferase / 2-methoxy-6-polyprenyl-1,4-benzoquinol methylase: ubiE.

Modules complete in this genome
  Ubiquinone biosynthesis, prokaryotes, chorismate (+ polyprenyl-PP) => ubiquinol (M00117)
  Ubiquinone biosynthesis, O2-independent, prokaryotes, chorismate (+ polyprenyl-PP) => ubiquinol (M00989)
